# Lipid metabolism > glycerolipid biosynthesis > phosphatidylcholine > choline homeostasis

Organism: Hordeum vulgare
Source: MapMan bin assignment (PLAZA 5.0)

Lipid metabolism > glycerolipid biosynthesis > phosphatidylcholine > choline homeostasis > phosphocholine phosphatase (3):
Horvu_MOREX_3H01G407200, Horvu_MOREX_3H01G310300, Horvu_MOREX_6H01G264900

Lipid metabolism > glycerolipid biosynthesis > phosphatidylcholine > choline homeostasis > choline kinase (3):
- Horvu_MOREX_1H01G520700
- Horvu_MOREX_3H01G133800
- Horvu_MOREX_3H01G404000

Identifier: 5.2.5.5
Parent bin: Lipid metabolism > glycerolipid biosynthesis > phosphatidylcholine
Child terms with annotated genes: Lipid metabolism > glycerolipid biosynthesis > phosphatidylcholine > choline homeostasis > phosphocholine phosphatase (3); Lipid metabolism > glycerolipid biosynthesis > phosphatidylcholine > choline homeostasis > choline kinase (3)
